Pathway: Toll and Imd signaling pathway - Boleophthalmus pectinirostris (great blue-spotted mudskipper)
KEGG pathway bpec04624
Organism: Boleophthalmus pectinirostris (great blue-spotted mudskipper) (Eukaryotes > Animals > Fishes > other Teleostei)
Projected from a reference pathway through KEGG orthologs, so not all of it need apply to this organism.
Class: Organismal Systems > Immune system

[Interactions and regulation (reference wiring, genes placed by orthology)]
- irak4 binds myd88 and irak1.
- irak1 activates nfkbiab/nfkbiaa by phosphorylation.
- nfkbiab/nfkbiaa binds rel.
- fbxw11a activates nfkbiab/nfkbiaa by ubiquitination.
- duox activates Hydrogen peroxide.
- mapk13 group (mapk13, mapk11, mapk14b, mapk12a, zgc:171775, 110161445 [P38], 110164828 [P38]) activates atf2 by phosphorylation.
- ube2d2 group (ube2d2, ube2d4, 110157313 [UBE2D], 110165506 [UBE2D]) binds ube2v2/ube2v1 and birc2.
- ube2v2/ube2v1 binds ube2nb/ube2na.
- birc2 binds ube2nb/ube2na.
- birc2 binds casp10/casp8/110173519 [CASP8] (ubiquitination).
- casp10/casp8/110173519 [CASP8] binds fadd.
- map3k7/110154967 [MAP3K7] activates map2k7 by phosphorylation.
- map3k7/110154967 [MAP3K7] binds tab2.
- map2k7 activates mapk8a group (mapk8a, mapk9, mapk8b, mapk10) by phosphorylation.
- ikbkb activates nfkb1 by phosphorylation.
- faf1 inhibits nfkb1.

[Genes]
- pglyrp6 (110171862): N-acetylmuramoyl-L-alanine amidase-like [K01446]
- fadd (110174542): FAS-associated death domain protein [K02373]
- nfkb1 (110165498): nuclear factor NF-kappa-B p105 subunit [K02580]
- fbxw11a (110160676): F-box\/WD repeat-containing protein 11 [K03362]
- casp10 (110166585): caspase-8-like [K04398; EC 3.4.22.61]
- casp8 (110173494): caspase-8 [K04398; EC 3.4.22.61]
- 110173519: caspase-8-like isoform X1 [K04398; EC 3.4.22.61]
- tab2 (110158440): TAK1-binding protein 2 [K04404]
- 110154967: mitogen-activated protein kinase kinase kinase 7-like [K04427; EC 2.7.11.25]
- map3k7 (110171242): mitogen-activated protein kinase kinase kinase 7 isoform X1 [K04427; EC 2.7.11.25]
- map3k4 (110157029): mitogen-activated protein kinase kinase kinase 4 [K04428; EC 2.7.11.25]
- map2k7 (110166191): dual specificity mitogen-activated protein kinase kinase 7 isoform X1 [K04431; EC 2.7.12.2]
- mapk8a (110157114): mitogen-activated protein kinase 8-like isoform X1 [K04440; EC 2.7.11.24]
- mapk9 (110157667): mitogen-activated protein kinase 9-like isoform X1 [K04440; EC 2.7.11.24]
- mapk8b (110159805): mitogen-activated protein kinase 8 [K04440; EC 2.7.11.24]
- mapk10 (110160610): mitogen-activated protein kinase 10 [K04440; EC 2.7.11.24]
- zgc:171775 (110158048): mitogen-activated protein kinase 12-like [K04441; EC 2.7.11.24]
- mapk13 (110158114): mitogen-activated protein kinase 13-like isoform X1 [K04441; EC 2.7.11.24]
- 110161445: mitogen-activated protein kinase 12-like isoform X1 [K04441; EC 2.7.11.24]
- mapk11 (110161784): mitogen-activated protein kinase 11-like isoform X1 [K04441; EC 2.7.11.24]
- 110164828: mitogen-activated protein kinase 14A-like isoform X1 [K04441; EC 2.7.11.24]
- mapk14b (110165819): mitogen-activated protein kinase 14A isoform X1 [K04441; EC 2.7.11.24]
- mapk12a (110165889): mitogen-activated protein kinase 12-like [K04441; EC 2.7.11.24]
- jun (110154702): transcription factor AP-1 [K04448]
- 110173458: transcription factor AP-1 [K04448]
- atf2 (110166549): cyclic AMP-dependent transcription factor ATF-2 [K04450]
- myd88 (110160924): myeloid differentiation primary response protein MyD88 [K04729]
- irak1 (110154469): interleukin-1 receptor-associated kinase 1 [K04730; EC 2.7.11.1]
- irak4 (110168058): interleukin-1 receptor-associated kinase 4 [K04733; EC 2.7.11.1]
- nfkbiab (110155259): NF-kappa-B inhibitor alpha [K04734]
- nfkbiaa (110162763): NF-kappa-B inhibitor alpha [K04734]
- ube2d2 (110153911): ubiquitin-conjugating enzyme E2 D2 [K06689; EC 2.3.2.23]
- 110157313: ubiquitin-conjugating enzyme E2 2-like [K06689; EC 2.3.2.23]
- 110165506: ubiquitin-conjugating enzyme E2-17 kDa-like [K06689; EC 2.3.2.23]
- ube2d4 (110169809): ubiquitin-conjugating enzyme E2 D4 [K06689; EC 2.3.2.23]
- ikbkb (110155462): inhibitor of nuclear factor kappa-B kinase subunit beta [K07209; EC 2.7.11.10]
- rel (110154507): c-Rel proto-oncogene protein [K09254]
- 110165301: ankyrin-2-like [K09255]
- ank2b (110170719): ankyrin-2-like [K09255]
- ube2nb (110161417): ubiquitin-conjugating enzyme E2 N-like [K10580; EC 2.3.2.23]
- ube2na (110166181): ubiquitin-conjugating enzyme E2 N [K10580; EC 2.3.2.23]
- ube2v2 (110157483): ubiquitin-conjugating enzyme E2 variant [K10704]
- ube2v1 (110170212): ubiquitin-conjugating enzyme E2 variant [K10704]
- duox (110169429): dual oxidase 1-like [K13411; EC 1.6.3.1, 1.11.1.-]
- birc2 (110158425): inhibitor of apoptosis protein-like [K16060]
- faf1 (110160137): FAS-associated factor 1 [K20703]
